Vesicle trafficking > exocytic trafficking > exocytosis regulation
Physcomitrium patens, MapMan bin assignment (MapMan store resource 542)

Identifier: 22.4.2
Parent bin: Vesicle trafficking > exocytic trafficking
Child terms with annotated genes: Vesicle trafficking > exocytic trafficking > exocytosis regulation > Exocyst-associated SCD complex (5); Vesicle trafficking > exocytic trafficking > exocytosis regulation > regulatory protein (SCAMP) (5); Vesicle trafficking > exocytic trafficking > exocytosis regulation > regulatory protein (NERD1) (4)

Vesicle trafficking > exocytic trafficking > exocytosis regulation > Exocyst-associated SCD complex (5):
pp3c22_21290v3.1, pp3c26_9700v3.1, pp3c19_10380v3.1, pp3c22_21255v3.1, pp3c19_9680v3.1

Vesicle trafficking > exocytic trafficking > exocytosis regulation > regulatory protein (SCAMP) (5):
pp3c10_9510v3.1 pp3c1_21730v3.1 pp3c25_8700v3.1 pp3c2_16160v3.1 pp3c5_14240v3.1

Vesicle trafficking > exocytic trafficking > exocytosis regulation > regulatory protein (NERD1) (4):
pp3c11_13530v3.1, pp3c2_36750v3.1, pp3c2_36751v3.1, pp3c2_37540v3.1
